One subsystem of EMBL GEMs Tepidicaulis marinus MA2, a genome-scale metabolic model of Tepidicaulis marinus MA2: 5 reactions and 2 genes.
The model file names no subsystems; reactions are grouped by the subsystem or pathway that their identifiers have in BiGG, VMH, KEGG or MetaCyc, so a group may be only a fragment of its pathway.

- Farnesyl diphosphate + 7 Isopentenyl diphosphate → 7 Diphosphate + (E,E,E,E,E,E,E,Z,Z) Decaprenyl diphosphate in the cytosol. DCPDPS, no gene assigned.
- Isopentenyl diphosphate + (E,E,E,E,E,E,E,Z,Z) Decaprenyl diphosphate → Diphosphate + Undecaprenyl diphosphate in the cytosol. UDPDPS2, encoded by WP_045443969.1.
- Farnesyl diphosphate + 7 Isopentenyl diphosphate → 7 Diphosphate + All trans Decaprenyl diphosphate in the cytosol. Decaprenyl synthase (EC 2.5.1.91), encoded by WP_045443969.1.
- Isopentenyl diphosphate + All trans Decaprenyl diphosphate → Diphosphate + Undecaprenyl diphosphate in the cytosol. Undecaprenyl-diphosphate synthase, encoded by WP_045443969.1.
- 2-C-methyl-D-erythritol 2,4-cyclodiphosphate + H+ → 1-hydroxy-2-methyl-2-(E)-butenyl 4-diphosphate + H2O in the cytosol. 2C-methyl-D-erythritol 2,4 cyclodiphosphate dehydratase, encoded by WP_045446356.1.

Genes: WP_045443969.1, WP_045446356.1

Subsystem: Polyprenyl Metabolism